Cell cycle organisation > cell cycle control > cyclin-dependent regulation > cyclin-dependent protein kinase inhibitor activities
Vaccinium macrocarpon, MapMan bin assignment (PLAZA 5.0)

Identifier: 13.1.1.3
Parent bin: Cell cycle organisation > cell cycle control > cyclin-dependent regulation
Child terms with annotated genes: Cell cycle organisation > cell cycle control > cyclin-dependent regulation > cyclin-dependent protein kinase inhibitor activities > inhibitor (KRP/ICK) (6); Cell cycle organisation > cell cycle control > cyclin-dependent regulation > cyclin-dependent protein kinase inhibitor activities > inhibitor (SIM) (3)

Cell cycle organisation > cell cycle control > cyclin-dependent regulation > cyclin-dependent protein kinase inhibitor activities > inhibitor (KRP/ICK) (6):
vmacro00483, vmacro02192, vmacro02755, vmacro05330, vmacro15522, vmacro17945

Cell cycle organisation > cell cycle control > cyclin-dependent regulation > cyclin-dependent protein kinase inhibitor activities > inhibitor (SIM) (3):
- vmacro20146
- vmacro01128
- vmacro08958
